L-serine biosynthesis in Sphingobacterium cellulitidis

Class: Amino-acid biosynthesis. Proteins placed by automatic annotation (unreviewed entries).

Sub-pathway: L-serine from 3-phospho-D-glycerate
Step 2 of 3: phosphoserine transaminase (EC 2.6.1.52). Genes: serC (GCM10011516_17980, A0A8H9FZ93)
  O-phospho-L-serine + 2-oxoglutarate = 3-phosphooxypyruvate + L-glutamate [RHEA:14329]
  4-(phosphooxy)-L-threonine + 2-oxoglutarate = (R)-3-hydroxy-2-oxo-4-phosphooxybutanoate + L-glutamate [RHEA:16573]
